A KEGG organism pathway
Organism: Symbiobacterium thermophilum (Prokaryotes > Bacteria > Clostridia > Symbiobacterium)
Genes are placed on KEGG's reference pathway by orthology. The organism may not use every step.

Reaction sequence 1:
1) Acetyl-CoA <=> Acetyl phosphate. Acetyl-CoA + Orthophosphate <=> CoA + Acetyl phosphate (R00230, EC 2.3.1.8). Catalysed by putative phosphotransacetylase: STH2526.
2) Acetyl phosphate <=> Acetate. ATP + Acetate <=> ADP + Acetyl phosphate (R00315, EC 2.7.2.1). Catalysed by acetate kinase: STH2585.

Further reactions:
L-Glutamate => 2-Oxoglutarate. L-Glutamate + NAD+ + H2O <=> 2-Oxoglutarate + Ammonia + NADH + H+ (R00243, EC 1.4.1.2). Catalysed by glutamate dehydrogenase: STH1196, STH2805.
Taurine => 5-L-Glutamyl-taurine. (5-L-Glutamyl)-peptide + Taurine <=> Peptide + 5-L-Glutamyl-taurine (R01687, EC 2.3.2.2). Catalysed by gamma-glutamyltranspeptidase / glutathione hydrolase: STH3166.
L-Alanine <=> Pyruvate. L-Alanine + NAD+ + H2O <=> Pyruvate + Ammonia + NADH + H+ (R00396, EC 1.4.1.1). Catalysed by alanine dehydrogenase: STH1822.

The pathway described above: Taurine and hypotaurine metabolism - Symbiobacterium thermophilum
KEGG pathway sth00430
Class: Metabolism > Metabolism of other amino acids

Modules complete in this genome:
Phosphate acetyltransferase-acetate kinase pathway, acetyl-CoA => acetate (M00579)
